A KEGG organism pathway
Organism: Dipodomys merriami (Merriam's kangaroo rat) (Eukaryotes > Animals > Mammals > Rodents)
Genes are placed on KEGG's reference pathway by orthology. The organism may not use every step.
Only part of this genome's gene assignments is listed here.

Interactions and regulation (reference wiring, genes placed by orthology)
* 4-Aminobutanoate activates Gabra1 group (Gabra1, Gabra6, Gabra4, Gabra2, Gabra3, Gabra5, Gabrb2, Gabrb1, Gabrb3, Gabrg2, Gabrg1, Gabrg3, Gabrd, Gabre, Gabrq, Gabrp, Gabrr1, Gabrr2, Gabrr3, 138815299 [GABRP]) and Gabbr2/Gabbr1.
* Gabbr2/Gabbr1 activates Gnai1 group (Gnai1, Gnai2, Gnai3, Gnao1, Gnb1, Gnb2, Gnb5, Gng4, Gng10, Gng11, Gng13, Gngt1, Gngt2, 138807589 [GNG7], 138831576 [GNG10], 138808824 [GNG12], 138817657 [GNG12], 138825294 [GNG13]).
* Gnai1 group activates Kcnj6.
* Morphine sulfate (USP)/Morphine hydrochloride hydrate (JP19)/Morphine (BAN) activates Oprm1.
* Oprm1 activates Gnai1 group.
* Gnai1 group activates Kcnj3 group (Kcnj3, Kcnj6, Kcnj9, Kcnj5).
* Gnai1 group inhibits Adcy1 group (Adcy1, Adcy2, Adcy3, Adcy4, Adcy5, Adcy6, Adcy7, Adcy8) and Cacna1a/Cacna1b.
* Adcy1 group activates 3',5'-Cyclic AMP.
* 3',5'-Cyclic AMP activates Prkaca/Prkacb.
* Grk5/Grk4/Grk6 activates Oprm1 by phosphorylation.
* Gnai1 group activates Adcy1 group.
* Prkaca/Prkacb activates Gnai1 group by phosphorylation.
* Dopamine activates Drd1.
* Arrb2/Arrb1 binds Oprm1.
* Prkca/Prkcb/Prkcg activates Adcy1 group.
* Prkca/Prkcb/Prkcg activates Gnai1 group by phosphorylation.
* Adenosine activates Adora1.

Genes
* Prkca (138807392): classical protein kinase C alpha type [K02677; EC 2.7.11.13]
* Drd1 (138837612): dopamine receptor D1 [K04144]
* Oprm1 (138819130): mu-type opioid receptor [K04215]
* Adora1 (138841167): adenosine receptor A1 [K04265]
* Cacna1a (138817803): voltage-dependent calcium channel P/Q type alpha-1A [K04344]
* Prkaca (138813751): protein kinase A [K04345; EC 2.7.11.11]
* Prkacb (138817048): protein kinase A [K04345; EC 2.7.11.11]
* 138808824: putative guanine nucleotide-binding protein G(I)/G(S)/G(O) subunit gamma-14 [K04347]
* 138817657: putative guanine nucleotide-binding protein G(I)/G(S)/G(O) subunit gamma-14 [K04347]
* Arrb2 (138813283): beta-arrestin [K04439]
* Arrb1 (138836395): beta-arrestin [K04439]
* Gnao1 (138806908): guanine nucleotide-binding protein G(o) subunit alpha [K04534]
* Gnb1 (138838063): guanine nucleotide-binding protein G(I)/G(S)/G(T) subunit beta-1 [K04536]
* Gnb2 (138804808): guanine nucleotide-binding protein G(I)/G(S)/G(T) subunit beta-2 [K04537]
* Gnb5 (138808994): guanine nucleotide-binding protein subunit beta-5 [K04539]
* Gng4 (138810809): guanine nucleotide-binding protein G(I)/G(S)/G(O) subunit gamma-4 [K04541]
* 138807589: guanine nucleotide-binding protein G(I)/G(S)/G(O) subunit gamma-7 [K04543]
* Gng10 (138819993): guanine nucleotide-binding protein G(I)/G(S)/G(O) subunit gamma-10 [K04545]
* 138831576: guanine nucleotide-binding protein G(I)/G(S)/G(O) subunit gamma-10 [K04545]
* Gng11 (138809686): guanine nucleotide-binding protein G(I)/G(S)/G(O) subunit gamma-11 [K04546]
* 138825294: guanine nucleotide-binding protein G(I)/G(S)/G(O) subunit gamma-13 [K04547]
* Gng13 (138825300): guanine nucleotide-binding protein G(I)/G(S)/G(O) subunit gamma-13 [K04547]
* Gngt1 (138810096): guanine nucleotide-binding protein G(T) subunit gamma-T1 [K04548]
* Gngt2 (138831136): guanine nucleotide-binding protein G(I)/G(S)/G(O) subunit gamma-T2 [K04549]
* Gabbr2 (138819196): gamma-aminobutyric acid type B receptor [K04615]
* Gabbr1 (138828306): gamma-aminobutyric acid type B receptor [K04615]
* Gnai1 (138809620): guanine nucleotide-binding protein G(i) subunit alpha [K04630]
* Gnai2 (138815926): guanine nucleotide-binding protein G(i) subunit alpha [K04630]
* Gnai3 (138816459): guanine nucleotide-binding protein G(i) subunit alpha [K04630]
* Cacna1b (138822362): voltage-dependent calcium channel N type alpha-1B [K04849]
* Kcnj3 (138827489): potassium inwardly-rectifying channel subfamily J member 3 [K04997]
* Kcnj5 (138838885): potassium inwardly-rectifying channel subfamily J member 5 [K04999]
* Kcnj6 (138832531): potassium inwardly-rectifying channel subfamily J member 6 [K05000]
* Kcnj9 (138812244): potassium inwardly-rectifying channel subfamily J member 9 [K05002]
* Gabra1 (138808004): gamma-aminobutyric acid receptor subunit alpha [K05175]
* Gabra6 (138808086): gamma-aminobutyric acid receptor subunit alpha [K05175]
* Gabra4 (138821042): gamma-aminobutyric acid receptor subunit alpha [K05175]
* Gabra2 (138821103): gamma-aminobutyric acid receptor subunit alpha [K05175]
* Gabra3 (138840002): gamma-aminobutyric acid receptor subunit alpha [K05175]
* Gabra5 (138841986): gamma-aminobutyric acid receptor subunit alpha [K05175]
* Gabrb2 (138808005): gamma-aminobutyric acid receptor subunit beta [K05181]
* Gabrb1 (138820841): gamma-aminobutyric acid receptor subunit beta [K05181]
* Gabrb3 (138841987): gamma-aminobutyric acid receptor subunit beta [K05181]
* Gabrd (138837925): gamma-aminobutyric acid receptor subunit delta [K05184]
* Gabre (138840004): gamma-aminobutyric acid receptor subunit epsilon [K05185]
* Gabrg2 (138808006): gamma-aminobutyric acid receptor subunit gamma [K05186]
* Gabrg1 (138820552): gamma-aminobutyric acid receptor subunit gamma [K05186]
* Gabrg3 (138841985): gamma-aminobutyric acid receptor subunit gamma [K05186]
* Gabrp (138811511): gamma-aminobutyric acid receptor subunit pi [K05189]
* 138815299: gamma-aminobutyric acid receptor subunit pi [K05189]
* Gabrr1 (138819304): gamma-aminobutyric acid receptor subunit rho [K05190]
* Gabrr2 (138819429): gamma-aminobutyric acid receptor subunit rho [K05190]
* Gabrr3 (138831719): gamma-aminobutyric acid receptor subunit rho [K05190]
* Gabrq (138840003): gamma-aminobutyric acid receptor subunit theta [K05192]
* Adcy1 (138822054): adenylate cyclase 1 [K08041; EC 4.6.1.1]
* Adcy2 (138841473): adenylate cyclase 2 [K08042; EC 4.6.1.1]
* Adcy3 (138829092): adenylate cyclase 3 [K08043; EC 4.6.1.1]
* Adcy4 (138829563): adenylate cyclase 4 [K08044; EC 4.6.1.1]
* Adcy5 (138832291): adenylate cyclase 5 [K08045; EC 4.6.1.1]
* Adcy6 (138840188): adenylate cyclase 6 [K08046; EC 4.6.1.1]
* Adcy7 (138820266): adenylate cyclase 7 [K08047; EC 4.6.1.1]
* Adcy8 (138806009): adenylate cyclase 8 [K08048; EC 4.6.1.1]
* Grk5 (138803931): G protein-coupled receptor kinase [K08291; EC 2.7.11.16]
* Grk4 (138826527): G protein-coupled receptor kinase [K08291; EC 2.7.11.16]
* Grk6 (138837577): G protein-coupled receptor kinase [K08291; EC 2.7.11.16]
* Pde4a (138813816): cAMP-specific phosphodiesterase 4 [K13293; EC 3.1.4.53]
* Pde4b (138829468): cAMP-specific phosphodiesterase 4 [K13293; EC 3.1.4.53]
* Pde4d (138840807): cAMP-specific phosphodiesterase 4 [K13293; EC 3.1.4.53]
* 138825058: cGMP-inhibited 3',5'-cyclic phosphodiesterase B [K13296; EC 3.1.4.17]
* Pde3b (138834090): cGMP-inhibited 3',5'-cyclic phosphodiesterase B [K13296; EC 3.1.4.17]
* Pde11a (138825591): dual 3',5'-cyclic-AMP and -GMP phosphodiesterase 11 [K13298; EC 3.1.4.17, 3.1.4.35]
* Pde1c (138821802): calcium/calmodulin-dependent 3',5'-cyclic nucleotide phosphodiesterase [K13755; EC 3.1.4.17]
* Pde1a (138825238): calcium/calmodulin-dependent 3',5'-cyclic nucleotide phosphodiesterase [K13755; EC 3.1.4.17]
* Pde1b (138841546): calcium/calmodulin-dependent 3',5'-cyclic nucleotide phosphodiesterase [K13755; EC 3.1.4.17]
* Slc32a1 (138804059): (RefSeq) vesicular inhibitory amino acid transporter [K15015]
* 138816355: vesicular inhibitory amino acid transporter [K15015]
* Pde2a (138836431): cGMP-dependent 3',5'-cyclic phosphodiesterase [K18283; EC 3.1.4.17]
* Pde7a (138805759): high affinity cAMP-specific 3',5'-cyclic phosphodiesterase 7 [K18436; EC 3.1.4.53]
* Pde7b (138819416): high affinity cAMP-specific 3',5'-cyclic phosphodiesterase 7 [K18436; EC 3.1.4.53]
* Pde8b (138832943): high affinity cAMP-specific and IBMX-insensitive 3',5'-cyclic phosphodiesterase 8 [K18437; EC 3.1.4.53]
* Pde8a (138842108): high affinity cAMP-specific and IBMX-insensitive 3',5'-cyclic phosphodiesterase 8 [K18437; EC 3.1.4.53]
* Pde10a (138819084): cAMP and cAMP-inhibited cGMP 3',5'-cyclic phosphodiesterase 10 [K18438; EC 3.1.4.17, 3.1.4.35]
* Prkcb (138815053): classical protein kinase C beta type [K19662; EC 2.7.11.13]
* Prkcg (138812658): classical protein kinase C gamma type [K19663; EC 2.7.11.13]

The pathway described above: Morphine addiction - Dipodomys merriami (Merriam's kangaroo rat)
KEGG pathway dmer05032
Class: Human Diseases > Substance dependence
